# Glycine, serine and threonine metabolism - Weissella soli
KEGG pathway wso00260
Organism: Weissella soli (Prokaryotes > Bacteria > Bacilli > Weissella)
Derived from the reference map by orthology, which does not show that the pathway is active here.
Only part of this genome's gene assignments is listed here.
Class: Metabolism > Amino acid metabolism

Serine is derived from 3-phospho-D-glycerate, an intermediate of glycolysis, and glycine is derived from serine. Threonine is an essential amino acid, which animals cannot synthesize. In bacteria and plants, threonine is derived from aspartate.

Threonine biosynthesis, aspartate => homoserine => threonine (module M00018, partly present):
1. L-Aspartate => 4-Phospho-L-aspartate. ATP + L-Aspartate <=> ADP + 4-Phospho-L-aspartate (R00480, EC 2.7.2.4). Catalysed by aspartate kinase: lysC (WSWS_00864).
2. 4-Phospho-L-aspartate => L-Aspartate 4-semialdehyde. L-Aspartate 4-semialdehyde + Orthophosphate + NADP+ <=> 4-Phospho-L-aspartate + NADPH + H+ (R02291, EC 1.2.1.11). Catalysed by aspartate-semialdehyde dehydrogenase: WSWS_00857.
3. L-Aspartate 4-semialdehyde <=> L-Homoserine. Reaction R01773 or R01775.
4. L-Homoserine => O-Phospho-L-homoserine. ATP + L-Homoserine <=> ADP + O-Phospho-L-homoserine (R01771, EC 2.7.1.39). Catalysed by homoserine kinase: WSWS_00445.
5. O-Phospho-L-homoserine => L-Threonine. Reaction R01466.

Further reactions:
Glycine <=> L-Serine. 5,10-Methylenetetrahydrofolate + Glycine + H2O <=> Tetrahydrofolate + L-Serine (R00945, EC 2.1.2.1). Catalysed by glycine hydroxymethyltransferase: glyA (WSWS_00054).
3-Phospho-D-glycerate <=> 3-Phosphonooxypyruvate. 3-Phospho-D-glycerate + NAD+ <=> 3-Phosphonooxypyruvate + NADH + H+ (R01513, EC 1.1.1.95). Catalysed by D-3-phosphoglycerate dehydrogenase / 2-oxoglutarate reductase: serA (WSWS_00413).
Dihydrolipoylprotein => Lipoylprotein. Dihydrolipoylprotein + NAD+ <=> Lipoylprotein + NADH + H+ (R03815, EC 1.8.1.4). Catalysed by dihydrolipoyl dehydrogenase: WSWS_00693.
D-Serine <=> Pyruvate. D-Serine <=> Pyruvate + Ammonia (R00221, EC 4.3.1.18). Catalysed by D-serine dehydratase: dsdA (WSWS_00812).
2-Phospho-D-glycerate <=> 3-Phospho-D-glycerate (R01518, EC 5.4.2.11). Catalysed by 2,3-bisphosphoglycerate-dependent phosphoglycerate mutase: pgaM (WSWS_01338).
